Sphingolipid metabolism in Neurospora crassa (strain ATCC 24698 / 74-OR23-1A / CBS 708.71 / DSM 1257 / FGSC 987)
Subsystem of Path2Models BMID000000140971, a genome-scale metabolic model of Neurospora crassa (strain ATCC 24698 / 74-OR23-1A / CBS 708.71 / DSM 1257 / FGSC 987). It holds 12 reactions and 9 genes.
The model assigns no subsystems; reactions are grouped by the KEGG pathway of their KEGG reaction, so a group may be only a fragment of its pathway. Arrows are two-way because the pipeline did not curate directions.

- CoA + N-acyl-4-hydroxysphinganine <-> acyl-CoA + 4-hydroxysphinganine in the intracellular. acyl-CoA: phytosphingosine N-acyltransferase (EC 2.3.1.24), encoded by NCU00008 or NCU02468.
- H(+) + CoA + N-acyl-sphinganine <-> sphinganine + acyl-CoA in the intracellular. acyl-CoA:sphingosine N-acyltransferase (EC 2.3.1.24), encoded by NCU00008 or NCU02468.
- H2O + N-acyl-sphinganine <-> sphinganine + fatty acid anion in the intracellular. N-acylsphingosine amidohydrolase (EC 3.5.1.23), encoded by NCU02969.
- H2O + N-acyl-4-hydroxysphinganine <-> fatty acid anion + 4-hydroxysphinganine in the intracellular. Phytoceramide amidohydrolase (EC 3.5.1.23), encoded by NCU00008 or NCU02468.
- H2O + NADP(+) + 4-hydroxysphinganine <-> H(+) + sphinganine + dioxygen + NADPH in the intracellular. Sphinganine, NADPH: oxygen oxidoreductase (4-hydroxylating) (EC 1.14.-.-, 1.14.13.169), encoded by NCU06465.
- AH2 + dioxygen + N-acyl-sphinganine <-> N-acylsphingosine + 2 H2O + an oxidized electron acceptor in the intracellular. R06519 (EC 1.14.-.-), encoded by NCU08927.
- H2O + beta-D-glucosyl-(1<->1)-ceramide <-> N-acylsphingosine + D-glucopyranose in the intracellular. D-Glucosyl-N-acylsphingosine glucohydrolase (EC 3.2.1.45, 3.2.1.62), encoded by neg-1.
- H(+) + UDP + beta-D-glucosyl-(1<->1)-ceramide <-> N-acylsphingosine + UDP-D-glucose(2-) in the intracellular. UDP-glucose:N-acylsphingosine D-glucosyltransferase (EC 2.4.1.80), encoded by neg-1.
- H2O + NADP(+) + N-acyl-4-hydroxysphinganine <-> H(+) + dioxygen + NADPH + N-acyl-sphinganine in the intracellular. Dihydroceramide, NADPH: oxygen oxidoreductase (4-hydroxylating), encoded by NCU06465.
- H(+) + L-serine + palmitoyl-CoA <-> CoA + CO(2) + 3-dehydro-D-sphinganine in the intracellular. Palmitoyl-CoA:L-serine C-palmitoyltransferase (decarboxylating) (EC 2.3.1.50), encoded by NCU00447 or NCU06870.
- (2S,3R)-2-azaniumyl-3-hydroxyoctadecyl phosphate <-> phosphoethanolamine + hexadecanal in the intracellular. Sphinganine-1-phosphate pamlmitaldehyde-lyase (EC 4.1.2.27), encoded by NCU06761.
- trans-hexadec-2-enal + phosphoethanolamine <-> sphingosine 1-phosphate in the intracellular. sphingosine-1-phosphate palmitaldehyde-lyase (phosphoethanolamine-forming) (EC 4.1.2.-, 4.1.2.27), encoded by NCU06761.